A KEGG organism pathway
Organism: Actinomyces viscosus (Prokaryotes > Bacteria > Actinomycetota > Actinomyces)
The steps and any description are KEGG's general ones. This genome's genes are matched to them by orthology.

## Genes
pcrA_1 (NCTC10951_01297): ATP-dependent DNA helicase pcrA [K03657; EC 5.6.2.4]
uvrD (NCTC10951_01310): DNA helicase II [K03657; EC 5.6.2.4]
pcrA_2 (NCTC10951_01373): ATP-dependent DNA helicase pcrA [K03657; EC 5.6.2.4]
xseA (NCTC10951_01738): Exodeoxyribonuclease 7 large subunit [K03601; EC 3.1.11.6]
xseB (NCTC10951_01741): Exodeoxyribonuclease 7 small subunit [K03602; EC 3.1.11.6]
ssb_2 (NCTC10951_02262): Helix-destabilizing protein [K03111]
ssb_3 (NCTC10951_02704): Helix-destabilizing protein [K03111]
ssb_1 (NCTC10951_00278): Helix-destabilizing protein [K03111]
dnaE_2 (NCTC10951_01069): DNA polymerase III subunit alpha [K02337; EC 2.7.7.7]
dnaN (NCTC10951_02292): DNA polymerase III subunit beta [K02338; EC 2.7.7.7]
dnaX_2 (NCTC10951_02042): DNA polymerase III subunit tau [K02343; EC 2.7.7.7]
NCTC10951_00478: DNA polymerase III, delta subunit [K02340; EC 2.7.7.7]
dnaX_1 (NCTC10951_01927): DNA polymerase III subunit tau [K02341; EC 2.7.7.7]
polC_2 (NCTC10951_01864): DNA polymerase III polC-type [K02342; EC 2.7.7.7]
NCTC10951_02972: DNA polymerase III subunit epsilon [K02342; EC 2.7.7.7]
NCTC10951_00032: DNA polymerase III subunit epsilon [K02342; EC 2.7.7.7]
polC_1 (NCTC10951_00557): DNA polymerase III polC-type [K02342; EC 2.7.7.7]
ligA (NCTC10951_00231): DNA ligase [K01972; EC 6.5.1.2]

Name of this pathway: Mismatch repair - Actinomyces viscosus
KEGG pathway avc03430
Class: Genetic Information Processing > Replication and repair

DNA mismatch repair (MMR) is a highly conserved biological pathway that plays a key role in maintaining genomic stability. MMR corrects DNA mismatches generated during DNA replication, thereby preventing mutations from becoming permanent in dividing cells. MMR also suppresses homologous recombination and was recently shown to play a role in DNA damage signaling. Defects in MMR are associated with genome-wide instability, predisposition to certain types of cancer including HNPCC, resistance to certain chemotherapeutic agents, and abnormalities in meiosis and sterility in mammalian systems. The Escherichia coli MMR pathway has been extensively studied and is well characterized. In E. coli, the mismatch-activated MutS-MutL-ATP complex licenses MutH to incise the nearest unmethylated GATC sequence. UvrD and an exonuclease generate a gap. This gap is filled by pol III and DNA ligase. The GATC sites are then methylated by Dam. Several human MMR proteins have been identified based on their homology to E. coli MMR proteins. These include human homologs of MutS and MutL. Although E. coli MutS and MutL proteins are homodimers, human MutS and MutL homologs are heterodimers. The role of hemimethylated dGATC sites as a signal for strand discrimination is not conserved from E. coli to human. Human MMR is presumed to be nick-directed in vivo, and is thought to discriminate daughter and template strands using a strand-specific nick.
